A KEGG organism pathway
Organism: Paracoccidioides brasiliensis (Eukaryotes > Fungi > Ascomycetes > Eurotiomycetes)
Genes are placed on KEGG's reference pathway by orthology. The organism may not use every step.

Genes:
  PADG_06925: uncharacterized protein [K10858]
  PADG_05557: uncharacterized protein [K08734]
  PADG_03063: mismatch repair ATPase MSH6 [K08737]
  PADG_08183: DNA mismatch repair protein msh-2 [K08735]
  PADG_08606: DNA mismatch repair protein MSH3 [K08736]
  PADG_04531: uncharacterized protein [K08739]
  PADG_07061: replication factor C subunit 1 [K10754]
  PADG_04172: replication factor C subunit 2 [K10755]
  PADG_07059: replication factor C subunit 5 [K10756]
  PADG_02402: replication factor C subunit 3 [K10756]
  PADG_12138: uncharacterized protein [K10746; EC 3.1.-.-]
  PADG_07835: replication factor A subunit protein RFA1 [K07466]
  PADG_03459: uncharacterized protein [K10739]
  PADG_01056: DNA-directed DNA polymerase delta POL3 [K02327; EC 2.7.7.7]
  PADG_04120: DNA-directed DNA polymerase delta subunit POL31 [K02328]
  PADG_05001: uncharacterized protein [K03505]
  PADG_05364: DNA ligase (ATP) CDC9 [K10747; EC 6.5.1.1, 6.5.1.6, 6.5.1.7]

Name of this pathway: Mismatch repair - Paracoccidioides brasiliensis
KEGG pathway pbn03430
Class: Genetic Information Processing > Replication and repair
